Organism: Camelus dromedarius. Proteins placed by automatic annotation (unreviewed entries).

Member: gluconokinase (EC 2.7.1.12). Genes: Cadr_000030093 (A0A5N4C075)
  D-gluconate + ATP = 6-phospho-D-gluconate + ADP + H(+) [RHEA:19433]

Pathway: D-gluconate degradation (carbohydrate acid metabolism) in Camelus dromedarius.
